Organism: Aegilops tauschii
Source: MapMan bin assignment (PLAZA 5.0)

Genes assigned to this bin (45):
AET0Gv20031300 AET0Gv20031400 AET1Gv20082300 AET1Gv20089400 AET1Gv20091900 AET1Gv20384400 AET1Gv20887600 AET1Gv20971000 AET2Gv21114500 AET2Gv21114600 AET2Gv21114700 AET3Gv20668400 AET3Gv20999400 AET4Gv20014100 AET4Gv20323000 AET4Gv20569800 AET4Gv20604900 AET4Gv20681000 AET4Gv20718700 AET5Gv20032100 AET5Gv20216600 AET5Gv20469800 AET5Gv20716800 AET5Gv20717100 AET5Gv21172700
AET6Gv20189500 AET6Gv20449600 AET6Gv20736300 AET6Gv20842000 AET6Gv20939100 AET6Gv21004700 AET7Gv20065300 AET7Gv20087000 AET7Gv20214600 AET7Gv20246800 AET7Gv20271200 AET7Gv20271500 AET7Gv20272900 AET7Gv20273500 AET7Gv20520500 AET7Gv20520600 AET7Gv20520700 AET7Gv20520800 AET7Gv20870700 AET7Gv21287100

MapMan bin: Lipid metabolism > fatty acid biosynthesis > endoplasmic reticulum-localized fatty acid elongase (FAE) system > fatty acid elongation complex > condensing enzyme activities > 3-ketoacyl-CoA synthase (KCS)
Identifier: 5.1.6.1.4.1
Parent bin: Lipid metabolism > fatty acid biosynthesis > endoplasmic reticulum-localized fatty acid elongase (FAE) system > fatty acid elongation complex > condensing enzyme activities
